Tyrosine metabolism in Sandarakinorhabdus limnophila DSM 17366
Subsystem of EMBL GEMs Sandarakinorhabdus limnophila DSM 17366, a genome-scale metabolic model of Sandarakinorhabdus limnophila DSM 17366. It holds 6 reactions and 2 genes.
The model file names no subsystems; reactions are grouped by the subsystem or pathway that their identifiers have in BiGG, VMH, KEGG or MetaCyc, so a group may be only a fragment of its pathway.

reaction | equation | compartment | EC | gene rule | PMID
34HPPOR: 4 Hydroxyphenylpyruvateoxygen oxidoreductase | 3-(4-Hydroxyphenyl)pyruvate + O2 → CO2 + Homogentisate | cytosol | 1.13.11.27 | hppD | -
HGNTOR: Homogentisateoxygen 1 2 oxidoreductase  decyclizing | O2 + Homogentisate → H+ + 4 Maleylacetoacetate | cytosol | 1.13.11.5 | - | -
MACACI: Maleylacetoacetate isomerase | 4 Maleylacetoacetate → 4 Fumarylacetoacetate | cytosol | 5.2.1.2 | G566_RS0107615 | -
FUMAC: Fumarylacetoacetase | H2O + 4 Fumarylacetoacetate → Acetoacetate + Fumarate + H+ | cytosol | 3.7.1.2 | - | -
4C2HM6SADH: 4 carboxy 2 hydroxymuconate 6 semialdehyde dehydrogenase | H2O + NAD+ + 2-Hydroxy-5-carboxymethylmuconate-Semialdehyde → 2 H+ + NADH + 5-Carboxymethyl-2-hydroxymuconate | cytosol | 1.2.1.60 | - | -
5C2O3EDDC: 5 carboxy 2 oxohept 3 enedioate decarboxylation | H+ + 5-Carboxy-2-oxohept-3-enedioate → CO2 + 2-Hydroxyhepta-2-4-dienedioate | cytosol | - | - | -